1,4-dihydroxy-2-naphthoate biosynthesis in Haloferax marinisediminis

Class: Quinol/quinone metabolism. Proteins placed by automatic annotation (unreviewed entries).

Sub-pathway: 1,4-dihydroxy-2-naphthoate from chorismate
Step 2 of 7: 2-succinyl-5-enolpyruvyl-6-hydroxy-3-cyclohexene-1-carboxylic-acid synthase (EC 2.2.1.9). Genes: menD (GJR98_10730, A0A6G1Z3R6)
  isochorismate + 2-oxoglutarate + H(+) = 5-enolpyruvoyl-6-hydroxy-2-succinyl-cyclohex-3-ene-1-carboxylate + CO2 [RHEA:25593]
Step 4 of 7: o-succinylbenzoate synthase (EC 4.2.1.113). Genes: menC (GJR98_10770, A0A6G1Z3H8)
  (1R,6R)-6-hydroxy-2-succinyl-cyclohexa-2,4-diene-1-carboxylate = 2-succinylbenzoate + H2O [RHEA:10196]
Step 5 of 7: o-succinylbenzoate--CoA ligase (EC 6.2.1.26). Genes: menE (GJR98_11185, A0A6G1Z3Y5)
  2-succinylbenzoate + ATP + CoA = 2-succinylbenzoyl-CoA + AMP + diphosphate [RHEA:17009]
Step 6 of 7: 1,4-dihydroxy-2-naphthoyl-CoA synthase (EC 4.1.3.36). Genes: menB (GJR98_10750, A0A6G1Z3W0)
  2-succinylbenzoyl-CoA + H(+) = 1,4-dihydroxy-2-naphthoyl-CoA + H2O [RHEA:26562]
